Peptidoglycan biosynthesis in Hathewaya histolytica

Class: Cell wall biogenesis. Proteins placed by automatic annotation (unreviewed entries).

Member: D-alanine--D-alanine ligase (EC 6.3.2.4). Genes: ddl (NCTC503_02283, A0A4U9RPN8)
  2 D-alanine + ATP = D-alanyl-D-alanine + ADP + phosphate + H(+) [RHEA:11224]
Member: UDP-N-acetylmuramate dehydrogenase (EC 1.3.1.98). Genes: murB (NCTC503_00433, A0A4U9QYR1)
  UDP-N-acetyl-alpha-D-muramate + NADP(+) = UDP-N-acetyl-3-O-(1-carboxyvinyl)-alpha-D-glucosamine + NADPH + H(+) [RHEA:12248]
Member: glutamate racemase (EC 5.1.1.3). Genes: murI (NCTC503_02550, A0A4U9S203)
  L-glutamate = D-glutamate [RHEA:12813]
Member: UDP-N-acetylmuramoyl-L-alanine--D-glutamate ligase (EC 6.3.2.9). Genes: murD (NCTC503_02490, A0A4U9RUI2)
  UDP-N-acetyl-alpha-D-muramoyl-L-alanine + D-glutamate + ATP = UDP-N-acetyl-alpha-D-muramoyl-L-alanyl-D-glutamate + ADP + phosphate + H(+) [RHEA:16429]
Member: UDP-N-acetylglucosamine 1-carboxyvinyltransferase (EC 2.5.1.7). Genes: murA1 (NCTC503_02255, A0A4U9RQY7), murAB (NCTC503_02654, A0A4U9RUP5)
  phosphoenolpyruvate + UDP-N-acetyl-alpha-D-glucosamine = UDP-N-acetyl-3-O-(1-carboxyvinyl)-alpha-D-glucosamine + phosphate [RHEA:18681]
Member: UDP-N-acetylmuramate--L-alanine ligase (EC 6.3.2.8). Genes: murC (NCTC503_02529, A0A4U9S1M8)
  UDP-N-acetyl-alpha-D-muramate + L-alanine + ATP = UDP-N-acetyl-alpha-D-muramoyl-L-alanine + ADP + phosphate + H(+) [RHEA:23372]
Member: UDP-N-acetylmuramoyl-L-alanyl-D-glutamate--2,6-diaminopimelate ligase (EC 6.3.2.13). Genes: murE (NCTC503_01150, A0A4U9RGM6)
  UDP-N-acetyl-alpha-D-muramoyl-L-alanyl-D-glutamate + meso-2,6-diaminopimelate + ATP = UDP-N-acetyl-alpha-D-muramoyl-L-alanyl-gamma-D-glutamyl-meso-2,6-diaminopimelate + ADP + phosphate + H(+) [RHEA:23676]
Member: peptidoglycan glycosyltransferase (EC 2.4.99.28). Genes: ponA (NCTC503_01978, A0A4U9RMG7)
  [GlcNAc-(1->4)-Mur2Ac(oyl-L-Ala-gamma-D-Glu-L-Lys-D-Ala-D-Ala)](n)-di-trans,octa-cis-undecaprenyl diphosphate + beta-D-GlcNAc-(1->4)-Mur2Ac(oyl-L-Ala-gamma-D-Glu-L-Lys-D-Ala-D-Ala)-di-trans,octa-cis-undecaprenyl diphosphate = [GlcNAc-(1->4)-Mur2Ac(oyl-L-Ala-gamma-D-Glu-L-Lys-D-Ala-D-Ala)](n+1)-di-trans,octa-cis-undecaprenyl diphosphate + di-trans,octa-cis-undecaprenyl diphosphate + H(+) [RHEA:23708]
Member: UDP-N-acetylmuramoyl-tripeptide--D-alanyl-D-alanine ligase (EC 6.3.2.10). Genes: murF (NCTC503_01151, A0A4U9R9V3)
  D-alanyl-D-alanine + UDP-N-acetyl-alpha-D-muramoyl-L-alanyl-gamma-D-glutamyl-meso-2,6-diaminopimelate + ATP = UDP-N-acetyl-alpha-D-muramoyl-L-alanyl-gamma-D-glutamyl-meso-2,6-diaminopimeloyl-D-alanyl-D-alanine + ADP + phosphate + H(+) [RHEA:28374]
Member: phospho-N-acetylmuramoyl-pentapeptide-transferase (EC 2.7.8.13). Genes: mraY (NCTC503_01152, A0A4U9RCB1)
  UDP-N-acetyl-alpha-D-muramoyl-L-alanyl-gamma-D-glutamyl-meso-2,6-diaminopimeloyl-D-alanyl-D-alanine + di-trans,octa-cis-undecaprenyl phosphate = di-trans,octa-cis-undecaprenyl diphospho-N-acetyl-alpha-D-muramoyl-L-alanyl-D-glutamyl-meso-2,6-diaminopimeloyl-D-alanyl-D-alanine + UMP [RHEA:28386]
Member: undecaprenyldiphospho-muramoylpentapeptide beta-N-acetylglucosaminyltransferase (EC 2.4.1.227). Genes: murG (NCTC503_01086, A0A4U9RFE3)
  di-trans,octa-cis-undecaprenyl diphospho-N-acetyl-alpha-D-muramoyl-L-alanyl-D-glutamyl-meso-2,6-diaminopimeloyl-D-alanyl-D-alanine + UDP-N-acetyl-alpha-D-glucosamine = di-trans,octa-cis-undecaprenyl diphospho-[N-acetyl-alpha-D-glucosaminyl-(1->4)]-N-acetyl-alpha-D-muramoyl-L-alanyl-D-glutamyl-meso-2,6-diaminopimeloyl-D-alanyl-D-alanine + UDP + H(+) [RHEA:31227]
Member: lipid II isoglutaminyl synthase (glutamine-hydrolyzing) (EC 6.3.5.13); glutaminase (EC 3.5.1.2). Genes: cobQ_2 (NCTC503_02121, A0A4U9RN95)
  beta-D-GlcNAc-(1->4)-Mur2Ac(oyl-L-Ala-gamma-D-Glu-L-Lys-D-Ala-D-Ala)-di-trans,octa-cis-undecaprenyl diphosphate + L-glutamine + ATP + H2O = beta-D-GlcNAc-(1->4)-Mur2Ac(oyl-L-Ala-D-isoglutaminyl-L-Lys-D-Ala-D-Ala)-di-trans,octa-cis-undecaprenyl diphosphate + L-glutamate + ADP + phosphate + H(+) [RHEA:57928]
  L-glutamine + H2O = L-glutamate + NH4(+) [RHEA:15889]
Member: lipid II isoglutaminyl synthase (glutamine-hydrolyzing) (EC 6.3.5.13). Genes: murE1 (NCTC503_02120, A0A4U9RMQ5)
  beta-D-GlcNAc-(1->4)-Mur2Ac(oyl-L-Ala-gamma-D-Glu-L-Lys-D-Ala-D-Ala)-di-trans,octa-cis-undecaprenyl diphosphate + L-glutamine + ATP + H2O = beta-D-GlcNAc-(1->4)-Mur2Ac(oyl-L-Ala-D-isoglutaminyl-L-Lys-D-Ala-D-Ala)-di-trans,octa-cis-undecaprenyl diphosphate + L-glutamate + ADP + phosphate + H(+) [RHEA:57928]
  beta-D-GlcNAc-(1->4)-Mur2Ac(oyl-L-Ala-gamma-D-O-P-Glu-L-Lys-D-Ala-D-Ala)-di-trans,octa-cis-undecaprenyl diphosphate + NH4(+) = beta-D-GlcNAc-(1->4)-Mur2Ac(oyl-L-Ala-D-isoglutaminyl-L-Lys-D-Ala-D-Ala)-di-trans,octa-cis-undecaprenyl diphosphate + phosphate + H(+) [RHEA:57932]
  beta-D-GlcNAc-(1->4)-Mur2Ac(oyl-L-Ala-gamma-D-Glu-L-Lys-D-Ala-D-Ala)-di-trans,octa-cis-undecaprenyl diphosphate + ATP = beta-D-GlcNAc-(1->4)-Mur2Ac(oyl-L-Ala-gamma-D-O-P-Glu-L-Lys-D-Ala-D-Ala)-di-trans,octa-cis-undecaprenyl diphosphate + ADP [RHEA:59488]
Other members. Genes: dacB_2 (NCTC503_01225, A0A4U9RB20), amj (NCTC503_01357, A0A4U9RCA0), dacC (NCTC503_01219, A0A4U9RHP0), NCTC503_01616 (A0A4V6KDG8)
